Membrane Metabolism in Cohaesibacter marisflavi CGMCC 1 9157
Subsystem of EMBL GEMs Cohaesibacter marisflavi CGMCC 1 9157, a genome-scale metabolic model of Cohaesibacter marisflavi CGMCC 1 9157. It holds 10 reactions and 1 gene.
The model file names no subsystems; reactions are grouped by the subsystem or pathway that their identifiers have in BiGG, VMH, KEGG or MetaCyc, so a group may be only a fragment of its pathway.

1. FASm220
   3 H+ + (S)-Methylmalonyl-CoA + 2 Nicotinamide adenine dinucleotide phosphate - reduced + Arachidic acid → CO2 + Coenzyme A + H2O + 2 Nicotinamide adenine dinucleotide phosphate + Methyl behenic acid  (cytosol)
   Genes: WP_090074104.1

2. FASm240
   3 H+ + (S)-Methylmalonyl-CoA + 2 Nicotinamide adenine dinucleotide phosphate - reduced + Methyl behenic acid → CO2 + Coenzyme A + H2O + 2 Nicotinamide adenine dinucleotide phosphate + Dimethyl lignoceric acid  (cytosol)
   Genes: WP_090074104.1

3. FASm260
   3 H+ + (S)-Methylmalonyl-CoA + 2 Nicotinamide adenine dinucleotide phosphate - reduced + Dimethyl lignoceric acid → CO2 + Coenzyme A + H2O + 2 Nicotinamide adenine dinucleotide phosphate + Tri-methyl hexacosanoate  (cytosol)
   Genes: WP_090074104.1

4. FASm280
   3 H+ + (S)-Methylmalonyl-CoA + 2 Nicotinamide adenine dinucleotide phosphate - reduced + Tri-methyl hexacosanoate → CO2 + Coenzyme A + H2O + 2 Nicotinamide adenine dinucleotide phosphate + Tetra-methyl octacosanoate  (cytosol)
   Genes: WP_090074104.1

5. PDIMAS
   2 H+ + 2 Tetra-methyl octacosanoate + Phthiocerol A → 2 H2O + Phthiocerol dimycocerosate A (Mtb)  (cytosol)

6. GGLUCT2
   5 L Glutamyl L alanine → L-Alanine + 5-Oxoproline  (cytosol)

7. PREPTHS
   14 H+ + 2 Malonyl-CoA + 2 (S)-Methylmalonyl-CoA + 10 Nicotinamide adenine dinucleotide phosphate - reduced + Eicosanoyl-ACP (n-C20:0) → 2 CO2 + 4 Coenzyme A + 5 H2O + 10 Nicotinamide adenine dinucleotide phosphate + Phthiocerol precursor bound ACP  (cytosol)

8. PREPHACPH
   H2O + Phthiocerol precursor bound ACP → Acyl carrier protein + H+ + Phthiocerol precursor  (cytosol)

9. PHTHDLS
   H+ + Phthiocerol precursor → CO2 + Phthiodolone  (cytosol)

10. PHTHS
   S-Adenosyl-L-methionine + Nicotinamide adenine dinucleotide phosphate - reduced + Phthiodolone → S-Adenosyl-L-homocysteine + Nicotinamide adenine dinucleotide phosphate + Phthiocerol A  (cytosol)